A KEGG organism pathway
Organism: Paracoccus yeei (Prokaryotes > Bacteria > Alphaproteobacteria > Paracoccus)
The steps and any description are KEGG's general ones. This genome's genes are matched to them by orthology.

Reaction sequence 1:
1. L-Glutamate => gamma-L-Glutamyl-L-cysteine. ATP + L-Glutamate + L-Cysteine <=> ADP + Orthophosphate + gamma-L-Glutamyl-L-cysteine (R00894, EC 6.3.2.2). Catalysed by glutamate---cysteine ligase: A6J80_04775; glutamate---cysteine ligase / carboxylate-amine ligase: A6J80_01320.
2. gamma-L-Glutamyl-L-cysteine => Glutathione. ATP + gamma-L-Glutamyl-L-cysteine + Glycine <=> ADP + Orthophosphate + Glutathione (R00497, EC 6.3.2.3). Catalysed by glutathione synthase: A6J80_03120.

Further reactions:
- 5-Oxoproline => L-Glutamate. ATP + 5-Oxoproline + 2 H2O <=> ADP + Orthophosphate + L-Glutamate (R00251, EC 3.5.2.9). Catalysed by 5-oxoprolinase (ATP-hydrolysing) subunit A: A6J80_08965, A6J80_19720; 5-oxoprolinase (ATP-hydrolysing) subunit C: A6J80_19695.
- NADPH + Glutathione disulfide => NADP+ + Glutathione. 2 Glutathione + NADP+ <=> Glutathione disulfide + NADPH + H+ (R00115, EC 1.8.1.7). Catalysed by glutathione reductase (NADPH): A6J80_02615.
- Glutathione => Cys-Gly + L-Glutamate. Glutathione + H2O <=> Cys-Gly + L-Glutamate (R00494, EC 3.4.19.13). Catalysed by gamma-glutamyltranspeptidase / glutathione hydrolase: ggt (A6J80_06830).
- Cys-Gly => Glycine + L-Cysteine. Cys-Gly + H2O <=> L-Cysteine + Glycine (R00899, EC 3.4.11.1, 3.4.11.2). Catalysed by leucyl aminopeptidase: A6J80_08350, A6J80_18200; aminopeptidase N: A6J80_18140.
- Glutathione + L-Amino acid => (5-L-Glutamyl)-L-amino acid + Cys-Gly. Glutathione + L-Amino acid <=> Cys-Gly + (5-L-Glutamyl)-L-amino acid (R01262, EC 2.3.2.2). Catalysed by gamma-glutamyltranspeptidase / glutathione hydrolase: ggt.
- RX + Glutathione => R-S-Glutathione. RX + Glutathione <=> Halide + R-S-Glutathione (R03522, EC 2.5.1.18). Catalysed by glutathione S-transferase: A6J80_11945, A6J80_12120, A6J80_08550, A6J80_10915, A6J80_10940, A6J80_18265, A6J80_18350, A6J80_04885, A6J80_09380, A6J80_20770.
- R-S-Glutathione => R-S-Cysteinylglycine + L-Glutamate. R-S-Glutathione + H2O <=> R-S-Cysteinylglycine + L-Glutamate (R03916, EC 2.3.2.2). Catalysed by gamma-glutamyltranspeptidase / glutathione hydrolase: ggt.
- R-S-Cysteinylglycine => S-Substituted L-cysteine + Glycine. R-S-Cysteinylglycine + H2O <=> S-Substituted L-cysteine + Glycine (R04951, EC 3.4.11.1, 3.4.11.2). Catalysed by leucyl aminopeptidase: A6J80_08350, A6J80_18200; aminopeptidase N: A6J80_18140.
- Glutathione <=> Cys-Gly + 5-Oxoproline (R11861, EC 4.3.2.7). Catalysed by glutathione-specific gamma-glutamylcyclotransferase: A6J80_04075, A6J80_08535.
- Glutathione => Glutathione disulfide. 2 Glutathione + ROOH <=> Glutathione disulfide + H2O + ROH (R12578, EC 1.11.1.27). Catalysed by glutaredoxin/glutathione-dependent peroxiredoxin: A6J80_11915.
- NADP+ => NADPH. Isocitrate + NADP+ <=> 2-Oxoglutarate + CO2 + NADPH + H+ (R00267, EC 1.1.1.42). Catalysed by isocitrate dehydrogenase: A6J80_13710.
- NADP+ => NADPH. beta-D-Glucose 6-phosphate + NADP+ <=> D-Glucono-1,5-lactone 6-phosphate + NADPH + H+ (R02736, EC 1.1.1.363, 1.1.1.49). Catalysed by glucose-6-phosphate 1-dehydrogenase: zwf (A6J80_12900).
- L-Ornithine => Putrescine. L-Ornithine <=> Putrescine + CO2 (R00670, EC 4.1.1.17). Catalysed by ornithine decarboxylase: A6J80_11895.

The pathway described above: Glutathione metabolism - Paracoccus yeei
KEGG pathway pye00480
Class: Metabolism > Metabolism of other amino acids

Modules complete in this genome:
- Glutathione biosynthesis, glutamate => glutathione (M00118)
